Pyrimidine metabolism in Torulaspora delbrueckii
Subsystem of Path2Models BMID000000142483, a genome-scale metabolic model of Torulaspora delbrueckii. It holds 57 reactions and 63 genes.
The model assigns no subsystems; reactions are grouped by the KEGG pathway of their KEGG reaction, so a group may be only a fragment of its pathway. Arrows are two-way because the pipeline did not curate directions.

1. (S)-dihydroorotate:fumarate oxidoreductase (MNXR9364_i), EC 1.3.98.1
   orotate + succinate(2-) <=> (S)-dihydroorotate + fumarate(2-)  (intracellular)
   Genes: URA1 or TDEL0H01680

2. (S)-dihydroorotate amidohydrolase (MNXR1576_i), EC 3.5.2.3
   H2O + (S)-dihydroorotate <=> H(+) + N-carbamoyl-L-aspartate(2-)  (intracellular)
   Genes: URA4

3. carbamoyl-phosphate:L-aspartate carbamoyltransferase (MNXR856_i), EC 2.1.3.2
   H(+) + N-carbamoyl-L-aspartate(2-) + phosphate <=> carbamoyl phosphate(2-) + L-aspartate(1-)  (intracellular)
   Genes: URA2

4. hydrogen-carbonate:L-glutamine amido-ligase (ADP-forming, carbamate-phosphorylating) (MNXR33037_i), EC 6.3.5.5
   H2O + 2 ATP + L-glutamine zwitterion + bicarbonate <=> 2 H(+) + carbamoyl phosphate(2-) + 2 ADP + L-glutamate + phosphate  (intracellular)
   Genes: CPA1 or CPA2 or URA2

5. UTP:L-glutamine amido-ligase (ADP-forming) (MNXR32700_i), EC 6.3.4.2
   2 H(+) + CTP(3-) + ADP + L-glutamate + phosphate <=> UTP (3-) + H2O + ATP + L-glutamine zwitterion  (intracellular)
   Genes: TDEL0C03390

6. UTP:RNA uridylyltransferase (MNXR59158_i), EC 2.7.7.48, 2.7.7.52, 2.7.7.6
   diphosphate(3-) + A 3'-phosphopolynucleotide <=> UTP (3-) + A 3'-phosphopolynucleotide  (intracellular)
   Genes: RPB7 or RPB2 or RET1 or RPB10 or RPB8 or RPC31 or RPA135 or RPC34 or RPO21 or RPA49 or RPC11 or RPB5 or RPO31 or RPC25 or RPB9 or RPA12 or RPC10 or RPC19 or RPC40 or RPB11 or RPC82 or RPO26 or RPB4 or RPC37 or RPB3 or RPA190

7. CTP:RNA cytidylyltransferase (DNA-directed) (MNXR59157_i), EC 2.7.7.48, 2.7.7.6
   A 3'-phosphopolynucleotide + CTP(3-) <=> diphosphate(3-) + A 3'-phosphopolynucleotide  (intracellular)
   Genes: RPB7 or RPB2 or RET1 or RPB10 or RPB8 or RPC31 or RPA135 or RPC34 or RPO21 or RPA49 or RPC11 or RPB5 or RPO31 or RPC25 or RPB9 or RPA12 or RPC10 or RPC19 or RPC40 or RPB11 or RPC82 or RPO26 or RPB4 or RPC37 or RPB3 or RPA190

8. Orotidine-5'-phosphate:diphosphate phospho-alpha-D-ribosyl-transferase (MNXR55810_i), EC 2.4.2.10
   orotate + 5-phosphoribosyl diphosphate <=> diphosphate(3-) + orotidine 5'-phosphate(3-)  (intracellular)
   Genes: TDEL0B00700

9. orotidine-5'-phosphate carboxy-lyase (UMP-forming) (MNXR3967_i), EC 4.1.1.23
   H(+) + orotidine 5'-phosphate(3-) <=> CO(2) + UMP(2-)  (intracellular)
   Genes: URA3

10. ATP:UMP phosphotransferase (MNXR56029_i), EC 2.7.4.14, 2.7.4.22, 2.7.4.25, 2.7.4.4
   UDP + ADP <=> ATP + UMP(2-)  (intracellular)
   Genes: TDEL0B07620

11. UMP:diphosphate phospho-alpha-D-ribosyltransferase (MNXR56037_i), EC 2.4.2.9
   uracil + 5-phosphoribosyl diphosphate <=> diphosphate(3-) + UMP(2-)  (intracellular)
   Genes: FUR1

12. Deoxycytidine triphosphate:DNA deoxynucleotidyltransferase (DNA-directed) (MNXR14584_i), EC 2.7.7.7
   diphosphate(3-) + DNA <=> dCTP(3-) + DNA  (intracellular)
   Genes: POL32 or PRI2 or POL2 or POL31 or POL1 or POL12 or DPB4 or POL3 or DPB2 or PRI1 or REV3 or MIP1

13. dCTP:uridine 5'-phosphotransferase (MNXR59354_i), EC 2.7.1.48
   2 H(+) + dCDP + UMP(2-) <=> uridine + dCTP(3-)  (intracellular)
   Genes: URK1

14. dCTP:cytidine 5'-phosphotransferase (MNXR59359_i), EC 2.7.1.48
   2 H(+) + CMP + dCDP <=> cytidine + dCTP(3-)  (intracellular)
   Genes: URK1

15. ATP:cytidine 5'-phosphotransferase (MNXR1376_i), EC 2.7.1.-, 2.7.1.48, 2.7.1.76
   H(+) + CMP + ADP <=> ATP + cytidine  (intracellular)
   Genes: URK1

16. UTP:cytidine 5'-phosphotransferase (MNXR59163_i), EC 2.7.1.48
   2 H(+) + UDP + CMP <=> UTP (3-) + cytidine  (intracellular)
   Genes: URK1

17. GTP:cytidine 5'-phosphotransferase (MNXR55181_i), EC 2.7.1.-, 2.7.1.48
   H(+) + cytidine + GTP <=> H(+) + GDP(2-) + CMP  (intracellular)
   Genes: URK1

18. GTP:uridine 5'-phosphotransferase (MNXR56043_i), EC 2.7.1.48
   H(+) + uridine + GTP <=> H(+) + GDP(2-) + UMP(2-)  (intracellular)
   Genes: URK1

19. ATP:uridine 5'-phosphotransferase (MNXR5306_i), EC 2.7.1.48
   H(+) + ADP + UMP(2-) <=> uridine + ATP  (intracellular)
   Genes: URK1

20. UTP:uridine 5'-phosphotransferase (MNXR59210_i), EC 2.7.1.48
   2 H(+) + UDP + UMP(2-) <=> UTP (3-) + uridine  (intracellular)
   Genes: URK1

21. ITP:uridine 5'-phosphotransferase (MNXR56044_i), EC 2.7.1.48
   2 H(+) + UMP(2-) + IDP <=> uridine + ITP(3-)  (intracellular)
   Genes: URK1

22. ITP:cytidine 5'-phosphotransferase (MNXR59209_i), EC 2.7.1.48
   2 H(+) + CMP + IDP <=> cytidine + ITP(3-)  (intracellular)
   Genes: URK1

23. dATP:cytidine 5'-phosphotransferase (MNXR59265_i), EC 2.7.1.48
   H(+) + CMP + dADP <=> dATP + cytidine  (intracellular)
   Genes: URK1

24. dGTP:cytidine 5'-phosphotransferase (MNXR59318_i), EC 2.7.1.48
   2 H(+) + CMP + dGDP <=> cytidine + dGTP(3-)  (intracellular)
   Genes: URK1

25. dTTP:cytidine 5'-phosphotransferase (MNXR59319_i), EC 2.7.1.48
   2 H(+) + dTDP + CMP <=> cytidine + dTTP(3-)  (intracellular)
   Genes: URK1

26. dUTP:cytidine 5'-phosphotransferase (MNXR59360_i), EC 2.7.1.48
   2 H(+) + CMP + dUDP <=> cytidine + dUTP(3-)  (intracellular)
   Genes: URK1

27. Cytidine aminohydrolase (MNXR1374_i), EC 3.5.4.5
   H(+) + H2O + cytidine <=> NH4(+) + uridine  (intracellular)
   Genes: CDD1

28. UTP:ammonia ligase (ADP-forming) (MNXR1317_i), EC 6.3.4.2
   2 H(+) + CTP(3-) + ADP + phosphate <=> UTP (3-) + NH4(+) + ATP  (intracellular)
   Genes: TDEL0C03390

29. Cytosine aminohydrolase (MNXR1306_i), EC 3.5.4.1
   H(+) + H2O + cytosine <=> NH4(+) + uracil  (intracellular)
   Genes: FCY1

30. dCMP aminohydrolase (MNXR1461_i), EC 3.5.4.12, 3.5.4.14
   H(+) + H2O + dCMP(2-) <=> NH4(+) + dUMP  (intracellular)
   Genes: DCD1

31. dUTP nucleotidohydrolase (MNXR1816_i), EC 3.6.1.19, 3.6.1.23
   H2O + dUTP(3-) <=> H(+) + diphosphate(3-) + dUMP  (intracellular)
   Genes: DUT1

32. ATP:dUMP phosphotransferase (MNXR56041_i), EC 2.7.4.14, 2.7.4.22, 2.7.4.25, 2.7.4.4, 2.7.4.9, 2.7.4.-
   dUDP + ADP <=> dUMP + ATP  (intracellular)
   Genes: CDC8

33. 5,10-Methylenetetrahydrofolate:dUMP C-methyltransferase (MNXR5095_i), EC 2.1.1.45
   (6R)-5,10-methylenetetrahydrofolate + dUMP <=> dTMP + dihydrofolate(2-)  (intracellular)
   Genes: CDC21

34. ATP:dTMP phosphotransferase (MNXR55303_i), EC 2.7.4.12, 2.7.4.9
   dTDP + ADP <=> dTMP + ATP  (intracellular)
   Genes: CDC8

35. deoxythymidine triphosphate:DNA deoxynucleotidyltransferase (DNA-directed) (MNXR14585_i), EC 2.7.7.7
   diphosphate(3-) + DNA <=> dTTP(3-) + DNA  (intracellular)
   Genes: POL32 or PRI2 or POL2 or POL31 or POL1 or POL12 or DPB4 or POL3 or DPB2 or PRI1 or REV3 or MIP1

36. dTTP:uridine 5'-phosphotransferase (MNXR59320_i), EC 2.7.1.48
   2 H(+) + dTDP + UMP(2-) <=> uridine + dTTP(3-)  (intracellular)
   Genes: URK1

37. ATP:dTDP phosphotransferase (MNXR55761_i), EC 2.7.4.6
   H(+) + dTDP + ATP <=> dTTP(3-) + ADP  (intracellular)
   Genes: YNK1

38. dATP:uridine 5'-phosphotransferase (MNXR59266_i), EC 2.7.1.48
   H(+) + dADP + UMP(2-) <=> dATP + uridine  (intracellular)
   Genes: URK1

39. dGTP:uridine 5'-phosphotransferase (MNXR59295_i), EC 2.7.1.48
   2 H(+) + dGDP + UMP(2-) <=> uridine + dGTP(3-)  (intracellular)
   Genes: URK1

40. dUTP:uridine 5'-phosphotransferase (MNXR59355_i), EC 2.7.1.48
   2 H(+) + dUDP + UMP(2-) <=> uridine + dUTP(3-)  (intracellular)
   Genes: URK1

41. ATP:dUDP phosphotransferase (MNXR55763_i), EC 2.7.4.6
   H(+) + ATP + dUDP <=> dUTP(3-) + ADP  (intracellular)
   Genes: YNK1

42. Uridine ribohydrolase (MNXR56627_i), EC 3.2.2.3
   H2O + uridine <=> uracil + beta-D-ribose  (intracellular)
   Genes: URH1

43. deoxyuridine:orthophosphate 2-deoxy-D-ribosyltransferase (MNXR1813_i), EC 2.4.2.1, 2.4.2.2, 2.4.2.23, 2.4.2.4
   2'-deoxyuridine + phosphate <=> uracil + 2-deoxy-alpha-D-ribose 1-phosphate(2-)  (intracellular)
   Genes: PNP1

44. Deoxycytidine aminohydrolase (MNXR1478_i), EC 3.5.4.14, 3.5.4.5
   H(+) + H2O + 2'-deoxycytidine <=> NH4(+) + 2'-deoxyuridine  (intracellular)
   Genes: CDD1

45. 5-Methylcytosine aminohydrolase (MNXR9867_i), EC 3.5.4.1
   H(+) + H2O + 5-methylcytosine <=> NH4(+) + thymine  (intracellular)
   Genes: FCY1

46. ATP:UDP phosphotransferase (MNXR55759_i), EC 2.7.4.6
   H(+) + UDP + ATP <=> UTP (3-) + ADP  (intracellular)
   Genes: YNK1

47. ATP:dCDP phosphotransferase (MNXR55764_i), EC 2.7.4.6
   H(+) + ATP + dCDP <=> dCTP(3-) + ADP  (intracellular)
   Genes: YNK1

48. (S)-dihydroorotate:quinone oxidoreductase (MNXR59294_i), EC 1.3.5.2
   orotate + a quinol <=> a quinone + (S)-dihydroorotate  (intracellular)
   Genes: URA1 or TDEL0H01680

49. (S)-dihydroorotate:NAD+ oxidoreductase (MNXR5700_i), EC 1.3.1.14, 1.3.3.2, 1.3.99.11
   H(+) + NADH(2-) + orotate <=> (S)-dihydroorotate + NAD(+)  (intracellular)
   Genes: URA1 or TDEL0H01680

50. ATP:CDP phosphotransferase (MNXR55760_i), EC 2.7.4.3, 2.7.4.6
   H(+) + CDP + ATP <=> CTP(3-) + ADP  (intracellular)
   Genes: YNK1

51. ATP:CMP phosphotransferase (MNXR55182_i), EC 2.7.4.14, 2.7.4.25, 2.7.4.3
   CDP + ADP <=> ATP + CMP  (intracellular)
   Genes: TDEL0B07620

52. 3-hydroxypropionate:NADP+ oxidoreductase (MNXR8993_i), EC 1.1.1.-, 1.1.1.298
   H(+) + 3-oxopropanoate + NADPH <=> NADP(+) + 3-hydroxypropanoate  (intracellular)
   Genes: ORA1

53. NADPH:oxidized-thioredoxin oxidoreductase (MNXR5117_i), EC 1.6.4.5, 1.8.1.9
   H(+) + thioredoxin disulfide + NADPH <=> thioredoxin + NADP(+)  (intracellular)
   Genes: TDEL0E02130

54. 2'-Deoxyuridine 5'-diphosphate:oxidized-thioredoxin 2'-oxidoreductase (MNXR55892_i), EC 1.17.4.1
   thioredoxin + UDP <=> thioredoxin disulfide + H2O + dUDP  (intracellular)
   Genes: RNR4 or TDEL0H01880

55. 2'-Deoxycytidine diphosphate:oxidized-thioredoxin 2'-oxidoreductase (MNXR55890_i), EC 1.17.4.1
   thioredoxin + CDP <=> thioredoxin disulfide + H2O + dCDP  (intracellular)
   Genes: RNR4 or TDEL0H01880

56. ATP:dCMP phosphotransferase (MNXR55188_i), EC 2.7.4.14, 2.7.4.25, 2.7.4.-
   dCDP + ADP <=> dCMP(2-) + ATP  (intracellular)
   Genes: TDEL0B07620

57. dCDP nucleotidohydrolase (MNXR55753_i), EC 3.6.1.12, 3.6.1.15, 3.6.1.19, 3.6.1.6, 3.6.1.9
   H2O + dCDP <=> H(+) + dCMP(2-) + phosphate  (intracellular)
   Genes: TDEL0B07620